74940 (GEMsforTrophicLevels): Keratan sulfate biosynthesis
Organism: Oncorhynchus tshawytscha
59 reactions and 46 genes.

- CMP-N-acetylneuraminate + l2fn2m2masn => CMP + H+ + keratan sulfate I biosynthesis, precursor 1 in the Golgi apparatus. HMR_7335 (EC 2.4.99.6), encoded by LOC112265615 or LOC112251285 or ENSOTSG00005020605 or st3gal3b or LOC112260287 or ENSOTSG00005032472 or LOC112267189 or LOC112246643.
- keratan sulfate I biosynthesis, precursor 1 + UDP-N-acetylglucosamine => H+ + keratan sulfate I biosynthesis, precursor 2 + UDP in the Golgi apparatus. HMR_7336, encoded by ENSOTSG00005001832 or b4gat1 or LOC112265228 or LOC112230368 or LOC112235092 or LOC112261449 or ENSOTSG00005027197 or LOC112262877 or ENSOTSG00005034511 or ENSOTSG00005035995 or LOC112214956.
- keratan sulfate I biosynthesis, precursor 2 + UDP-galactose => H+ + keratan sulfate I biosynthesis, precursor 3 + UDP in the Golgi apparatus. HMR_7337, encoded by ENSOTSG00005008416 or LOC112231848 or LOC112250024 or LOC112256274 or ENSOTSG00005021840 or b4galt2 or LOC112231601 or LOC112245005 or ENSOTSG00005039268 or ENSOTSG00005040512 or b4galt3 or b4galt6.
- keratan sulfate I biosynthesis, precursor 3 + UDP-N-acetylglucosamine => H+ + keratan sulfate I biosynthesis, precursor 4 + UDP in the Golgi apparatus. HMR_7338, encoded by ENSOTSG00005001832 or b4gat1 or LOC112265228 or LOC112230368 or LOC112235092 or LOC112261449 or ENSOTSG00005027197 or LOC112262877 or ENSOTSG00005034511 or ENSOTSG00005035995 or LOC112214956.
- keratan sulfate I biosynthesis, precursor 4 + PAPS => H+ + keratan sulfate I biosynthesis, precursor 5 + PAP in the Golgi apparatus. HMR_7339 (EC 2.8.2.-), encoded by ENSOTSG00005004137 or ENSOTSG00005023988.
- keratan sulfate I biosynthesis, precursor 5 + UDP-galactose => H+ + keratan sulfate I biosynthesis, precursor 6 + UDP in the Golgi apparatus. HMR_7340, encoded by ENSOTSG00005008416 or LOC112231848 or LOC112250024 or LOC112256274 or ENSOTSG00005021840 or b4galt2 or LOC112231601 or LOC112245005 or ENSOTSG00005039268 or ENSOTSG00005040512 or b4galt3 or b4galt6.
- keratan sulfate I biosynthesis, precursor 6 + UDP-N-acetylglucosamine => H+ + keratan sulfate I biosynthesis, precursor 7 + UDP in the Golgi apparatus. HMR_7341, encoded by ENSOTSG00005001832 or b4gat1 or LOC112265228 or LOC112230368 or LOC112235092 or LOC112261449 or ENSOTSG00005027197 or LOC112262877 or ENSOTSG00005034511 or ENSOTSG00005035995 or LOC112214956.
- keratan sulfate I biosynthesis, precursor 7 + PAPS => H+ + keratan sulfate I biosynthesis, precursor 8 + PAP in the Golgi apparatus. HMR_7342 (EC 2.8.2.-), encoded by ENSOTSG00005004137 or ENSOTSG00005023988.
- keratan sulfate I biosynthesis, precursor 8 + UDP-galactose => H+ + keratan sulfate I biosynthesis, precursor 9 + UDP in the Golgi apparatus. HMR_7343, encoded by ENSOTSG00005008416 or LOC112231848 or LOC112250024 or LOC112256274 or ENSOTSG00005021840 or b4galt2 or LOC112231601 or LOC112245005 or ENSOTSG00005039268 or ENSOTSG00005040512 or b4galt3 or b4galt6.
- keratan sulfate I biosynthesis, precursor 9 + UDP-N-acetylglucosamine => H+ + keratan sulfate I biosynthesis, precursor 10 + UDP in the Golgi apparatus. HMR_7344, encoded by ENSOTSG00005001832 or b4gat1 or LOC112265228 or LOC112230368 or LOC112235092 or LOC112261449 or ENSOTSG00005027197 or LOC112262877 or ENSOTSG00005034511 or ENSOTSG00005035995 or LOC112214956.
- keratan sulfate I biosynthesis, precursor 10 + PAPS => H+ + keratan sulfate I biosynthesis, precursor 11 + PAP in the Golgi apparatus. HMR_7345 (EC 2.8.2.-), encoded by ENSOTSG00005004137 or ENSOTSG00005023988.
- keratan sulfate I biosynthesis, precursor 11 + UDP-galactose => H+ + keratan sulfate I biosynthesis, precursor 12 + UDP in the Golgi apparatus. HMR_7346, encoded by ENSOTSG00005008416 or LOC112231848 or LOC112250024 or LOC112256274 or ENSOTSG00005021840 or b4galt2 or LOC112231601 or LOC112245005 or ENSOTSG00005039268 or ENSOTSG00005040512 or b4galt3 or b4galt6.
- keratan sulfate I biosynthesis, precursor 12 + UDP-N-acetylglucosamine => H+ + keratan sulfate I biosynthesis, precursor 13 + UDP in the Golgi apparatus. HMR_7347, encoded by ENSOTSG00005001832 or b4gat1 or LOC112265228 or LOC112230368 or LOC112235092 or LOC112261449 or ENSOTSG00005027197 or LOC112262877 or ENSOTSG00005034511 or ENSOTSG00005035995 or LOC112214956.
- keratan sulfate I biosynthesis, precursor 13 + PAPS => H+ + keratan sulfate I biosynthesis, precursor 14 + PAP in the Golgi apparatus. HMR_7348 (EC 2.8.2.-), encoded by ENSOTSG00005004137 or ENSOTSG00005023988.
- keratan sulfate I biosynthesis, precursor 14 + UDP-galactose => H+ + keratan sulfate I biosynthesis, precursor 15 + UDP in the Golgi apparatus. HMR_7349, encoded by ENSOTSG00005008416 or LOC112231848 or LOC112250024 or LOC112256274 or ENSOTSG00005021840 or b4galt2 or LOC112231601 or LOC112245005 or ENSOTSG00005039268 or ENSOTSG00005040512 or b4galt3 or b4galt6.
- keratan sulfate I biosynthesis, precursor 15 + UDP-N-acetylglucosamine => H+ + keratan sulfate I biosynthesis, precursor 16 + UDP in the Golgi apparatus. HMR_7350, encoded by ENSOTSG00005001832 or b4gat1 or LOC112265228 or LOC112230368 or LOC112235092 or LOC112261449 or ENSOTSG00005027197 or LOC112262877 or ENSOTSG00005034511 or ENSOTSG00005035995 or LOC112214956.
- keratan sulfate I biosynthesis, precursor 16 + PAPS => H+ + keratan sulfate I biosynthesis, precursor 17 + PAP in the Golgi apparatus. HMR_7351 (EC 2.8.2.-), encoded by ENSOTSG00005004137 or ENSOTSG00005023988.
- keratan sulfate I biosynthesis, precursor 17 + UDP-galactose => H+ + keratan sulfate I biosynthesis, precursor 18 + UDP in the Golgi apparatus. HMR_7352, encoded by ENSOTSG00005008416 or LOC112231848 or LOC112250024 or LOC112256274 or ENSOTSG00005021840 or b4galt2 or LOC112231601 or LOC112245005 or ENSOTSG00005039268 or ENSOTSG00005040512 or b4galt3 or b4galt6.
- keratan sulfate I biosynthesis, precursor 18 + UDP-N-acetylglucosamine => H+ + keratan sulfate I biosynthesis, precursor 19 + UDP in the Golgi apparatus. HMR_7353, encoded by ENSOTSG00005001832 or b4gat1 or LOC112265228 or LOC112230368 or LOC112235092 or LOC112261449 or ENSOTSG00005027197 or LOC112262877 or ENSOTSG00005034511 or ENSOTSG00005035995 or LOC112214956.
- keratan sulfate I biosynthesis, precursor 19 + PAPS => H+ + keratan sulfate I biosynthesis, precursor 20 + PAP in the Golgi apparatus. HMR_7354 (EC 2.8.2.-), encoded by ENSOTSG00005004137 or ENSOTSG00005023988.
- keratan sulfate I biosynthesis, precursor 20 + UDP-galactose => H+ + keratan sulfate I biosynthesis, precursor 21 + UDP in the Golgi apparatus. HMR_7355, encoded by ENSOTSG00005008416 or LOC112231848 or LOC112250024 or LOC112256274 or ENSOTSG00005021840 or b4galt2 or LOC112231601 or LOC112245005 or ENSOTSG00005039268 or ENSOTSG00005040512 or b4galt3 or b4galt6.
- keratan sulfate I biosynthesis, precursor 21 + UDP-N-acetylglucosamine => H+ + keratan sulfate I biosynthesis, precursor 22 + UDP in the Golgi apparatus. HMR_7356, encoded by ENSOTSG00005001832 or b4gat1 or LOC112265228 or LOC112230368 or LOC112235092 or LOC112261449 or ENSOTSG00005027197 or LOC112262877 or ENSOTSG00005034511 or ENSOTSG00005035995 or LOC112214956.
- keratan sulfate I biosynthesis, precursor 22 + PAPS => H+ + keratan sulfate I biosynthesis, precursor 23 + PAP in the Golgi apparatus. HMR_7357 (EC 2.8.2.-), encoded by ENSOTSG00005004137 or ENSOTSG00005023988.
- keratan sulfate I biosynthesis, precursor 23 + UDP-galactose => H+ + keratan sulfate I biosynthesis, precursor 24 + UDP in the Golgi apparatus. HMR_7358, encoded by ENSOTSG00005008416 or LOC112231848 or LOC112250024 or LOC112256274 or ENSOTSG00005021840 or b4galt2 or LOC112231601 or LOC112245005 or ENSOTSG00005039268 or ENSOTSG00005040512 or b4galt3 or b4galt6.
- keratan sulfate I biosynthesis, precursor 24 + UDP-N-acetylglucosamine => H+ + keratan sulfate I biosynthesis, precursor 25 + UDP in the Golgi apparatus. HMR_7359, encoded by ENSOTSG00005001832 or b4gat1 or LOC112265228 or LOC112230368 or LOC112235092 or LOC112261449 or ENSOTSG00005027197 or LOC112262877 or ENSOTSG00005034511 or ENSOTSG00005035995 or LOC112214956.
- keratan sulfate I biosynthesis, precursor 25 + PAPS => H+ + keratan sulfate I biosynthesis, precursor 26 + PAP in the Golgi apparatus. HMR_7360 (EC 2.8.2.-), encoded by ENSOTSG00005004137 or ENSOTSG00005023988.
- keratan sulfate I biosynthesis, precursor 26 + UDP-galactose => H+ + keratan sulfate I biosynthesis, precursor 27 + UDP in the Golgi apparatus. HMR_7361, encoded by ENSOTSG00005008416 or LOC112231848 or LOC112250024 or LOC112256274 or ENSOTSG00005021840 or b4galt2 or LOC112231601 or LOC112245005 or ENSOTSG00005039268 or ENSOTSG00005040512 or b4galt3 or b4galt6.
- keratan sulfate I biosynthesis, precursor 27 + UDP-N-acetylglucosamine => H+ + keratan sulfate I biosynthesis, precursor 28 + UDP in the Golgi apparatus. HMR_7362, encoded by ENSOTSG00005001832 or b4gat1 or LOC112265228 or LOC112230368 or LOC112235092 or LOC112261449 or ENSOTSG00005027197 or LOC112262877 or ENSOTSG00005034511 or ENSOTSG00005035995 or LOC112214956.
- keratan sulfate I biosynthesis, precursor 28 + PAPS => H+ + keratan sulfate I biosynthesis, precursor 29 + PAP in the Golgi apparatus. HMR_7363 (EC 2.8.2.-), encoded by ENSOTSG00005004137 or ENSOTSG00005023988.
- keratan sulfate I biosynthesis, precursor 29 + UDP-galactose => H+ + keratan sulfate I biosynthesis, precursor 30 + UDP in the Golgi apparatus. HMR_7364, encoded by ENSOTSG00005008416 or LOC112231848 or LOC112250024 or LOC112256274 or ENSOTSG00005021840 or b4galt2 or LOC112231601 or LOC112245005 or ENSOTSG00005039268 or ENSOTSG00005040512 or b4galt3 or b4galt6.
- keratan sulfate I biosynthesis, precursor 30 + UDP-N-acetylglucosamine => H+ + keratan sulfate I biosynthesis, precursor 31 + UDP in the Golgi apparatus. HMR_7365, encoded by ENSOTSG00005001832 or b4gat1 or LOC112265228 or LOC112230368 or LOC112235092 or LOC112261449 or ENSOTSG00005027197 or LOC112262877 or ENSOTSG00005034511 or ENSOTSG00005035995 or LOC112214956.
- keratan sulfate I biosynthesis, precursor 31 + PAPS => H+ + keratan sulfate I biosynthesis, precursor 32 + PAP in the Golgi apparatus. HMR_7366 (EC 2.8.2.-), encoded by ENSOTSG00005004137 or ENSOTSG00005023988.
- keratan sulfate I biosynthesis, precursor 32 + UDP-galactose => H+ + keratan sulfate I biosynthesis, precursor 33 + UDP in the Golgi apparatus. HMR_7367, encoded by ENSOTSG00005008416 or LOC112231848 or LOC112250024 or LOC112256274 or ENSOTSG00005021840 or b4galt2 or LOC112231601 or LOC112245005 or ENSOTSG00005039268 or ENSOTSG00005040512 or b4galt3 or b4galt6.
- keratan sulfate I biosynthesis, precursor 33 + UDP-N-acetylglucosamine => H+ + keratan sulfate I biosynthesis, precursor 34 + UDP in the Golgi apparatus. HMR_7368, encoded by ENSOTSG00005001832 or b4gat1 or LOC112265228 or LOC112230368 or LOC112235092 or LOC112261449 or ENSOTSG00005027197 or LOC112262877 or ENSOTSG00005034511 or ENSOTSG00005035995 or LOC112214956.
- keratan sulfate I biosynthesis, precursor 34 + PAPS => H+ + keratan sulfate I biosynthesis, precursor 35 + PAP in the Golgi apparatus. HMR_7369 (EC 2.8.2.-), encoded by ENSOTSG00005004137 or ENSOTSG00005023988.
- keratan sulfate I biosynthesis, precursor 35 + UDP-galactose => H+ + keratan sulfate I biosynthesis, precursor 36 + UDP in the Golgi apparatus. HMR_7370, encoded by ENSOTSG00005008416 or LOC112231848 or LOC112250024 or LOC112256274 or ENSOTSG00005021840 or b4galt2 or LOC112231601 or LOC112245005 or ENSOTSG00005039268 or ENSOTSG00005040512 or b4galt3 or b4galt6.
- keratan sulfate I biosynthesis, precursor 36 + PAPS => H+ + keratan sulfate I + PAP in the Golgi apparatus. HMR_7371 (EC 2.8.2.17, 2.8.2.21), encoded by ENSOTSG00005007135 or ENSOTSG00005015840 or LOC112241710 or ENSOTSG00005023857 or ENSOTSG00005039894.
- CMP-N-acetylneuraminate + core 2 => CMP + H+ + keratan sulfate II biosynthesis, precursor 1 in the Golgi apparatus. HMR_7442 (EC 2.4.99.4), encoded by ENSOTSG00005001661 or LOC112252326 or LOC112265615 or ENSOTSG00005018512 or ENSOTSG00005020605 or ENSOTSG00005028716 or ENSOTSG00005030235 or LOC112229662 or ENSOTSG00005036534 or LOC112267189 or ENSOTSG00005042555.
- keratan sulfate II biosynthesis, precursor 1 + UDP-galactose => H+ + keratan sulfate II biosynthesis, precursor 2 + UDP in the Golgi apparatus. HMR_7443, encoded by ENSOTSG00005008416 or LOC112231848 or LOC112250024 or LOC112256274 or ENSOTSG00005021840 or b4galt2 or LOC112231601 or LOC112245005 or ENSOTSG00005039268 or ENSOTSG00005040512 or b4galt3 or b4galt6.
- keratan sulfate II biosynthesis, precursor 2 + UDP-N-acetylglucosamine => H+ + keratan sulfate II biosynthesis, precursor 3 + UDP in the Golgi apparatus. HMR_7444, encoded by ENSOTSG00005001832 or b4gat1 or LOC112265228 or LOC112230368 or LOC112235092 or LOC112261449 or ENSOTSG00005027197 or LOC112262877 or ENSOTSG00005034511 or ENSOTSG00005035995 or LOC112214956.
- keratan sulfate II biosynthesis, precursor 3 + UDP-galactose => H+ + keratan sulfate II biosynthesis, precursor 4 + UDP in the Golgi apparatus. HMR_7445, encoded by ENSOTSG00005008416 or LOC112231848 or LOC112250024 or LOC112256274 or ENSOTSG00005021840 or b4galt2 or LOC112231601 or LOC112245005 or ENSOTSG00005039268 or ENSOTSG00005040512 or b4galt3 or b4galt6.
- keratan sulfate II biosynthesis, precursor 4 + UDP-N-acetylglucosamine => H+ + keratan sulfate II biosynthesis, precursor 5 + UDP in the Golgi apparatus. HMR_7446, encoded by ENSOTSG00005001832 or b4gat1 or LOC112265228 or LOC112230368 or LOC112235092 or LOC112261449 or ENSOTSG00005027197 or LOC112262877 or ENSOTSG00005034511 or ENSOTSG00005035995 or LOC112214956.
- keratan sulfate II biosynthesis, precursor 5 + PAPS => H+ + keratan sulfate II biosynthesis, precursor 6 + PAP in the Golgi apparatus. HMR_7447 (EC 2.8.2.-), encoded by ENSOTSG00005004137 or ENSOTSG00005023988.
- keratan sulfate II biosynthesis, precursor 6 + UDP-galactose => H+ + keratan sulfate II biosynthesis, precursor 7 + UDP in the Golgi apparatus. HMR_7448, encoded by ENSOTSG00005008416 or LOC112231848 or LOC112250024 or LOC112256274 or ENSOTSG00005021840 or b4galt2 or LOC112231601 or LOC112245005 or ENSOTSG00005039268 or ENSOTSG00005040512 or b4galt3 or b4galt6.
- keratan sulfate II biosynthesis, precursor 7 + UDP-N-acetylglucosamine => H+ + keratan sulfate II biosynthesis, precursor 8 + UDP in the Golgi apparatus. HMR_7449, encoded by ENSOTSG00005001832 or b4gat1 or LOC112265228 or LOC112230368 or LOC112235092 or LOC112261449 or ENSOTSG00005027197 or LOC112262877 or ENSOTSG00005034511 or ENSOTSG00005035995 or LOC112214956.
- keratan sulfate II biosynthesis, precursor 8 + PAPS => H+ + keratan sulfate II biosynthesis, precursor 9 + PAP in the Golgi apparatus. HMR_7450 (EC 2.8.2.-), encoded by ENSOTSG00005004137 or ENSOTSG00005023988.
- keratan sulfate II biosynthesis, precursor 9 + UDP-galactose => H+ + keratan sulfate II biosynthesis, precursor 10 + UDP in the Golgi apparatus. HMR_7451, encoded by ENSOTSG00005008416 or LOC112231848 or LOC112250024 or LOC112256274 or ENSOTSG00005021840 or b4galt2 or LOC112231601 or LOC112245005 or ENSOTSG00005039268 or ENSOTSG00005040512 or b4galt3 or b4galt6.
- keratan sulfate II biosynthesis, precursor 10 + PAPS => H+ + keratan sulfate II (core 2-linked) + PAP in the Golgi apparatus. HMR_7452 (EC 2.8.2.17, 2.8.2.21), encoded by ENSOTSG00005007135 or ENSOTSG00005015840 or LOC112241710 or ENSOTSG00005023857 or ENSOTSG00005039894.
- core 4 + 2 UDP-galactose => 2 H+ + keratan sulfate II (core 4-linked), biosynthesis, precursor 1 + 2 UDP in the Golgi apparatus. HMR_7471, encoded by ENSOTSG00005008416 or LOC112231848 or LOC112250024 or LOC112256274 or ENSOTSG00005021840 or b4galt2 or LOC112231601 or LOC112245005 or ENSOTSG00005039268 or ENSOTSG00005040512 or b4galt3 or b4galt6.
- CMP-N-acetylneuraminate + keratan sulfate II (core 4-linked), biosynthesis, precursor 1 => CMP + H+ + keratan sulfate II (core 4-linked), biosynthesis, precursor 2 in the Golgi apparatus. HMR_7472 (EC 2.4.99.4), encoded by ENSOTSG00005001661 or LOC112252326 or LOC112265615 or ENSOTSG00005018512 or ENSOTSG00005020605 or ENSOTSG00005028716 or ENSOTSG00005030235 or LOC112229662 or ENSOTSG00005036534 or LOC112267189 or ENSOTSG00005042555.
- keratan sulfate II (core 4-linked), biosynthesis, precursor 2 + UDP-N-acetylglucosamine => H+ + keratan sulfate II (core 4-linked), biosynthesis, precursor 3 + UDP in the Golgi apparatus. HMR_7473, encoded by ENSOTSG00005001832 or b4gat1 or LOC112265228 or LOC112230368 or LOC112235092 or LOC112261449 or ENSOTSG00005027197 or LOC112262877 or ENSOTSG00005034511 or ENSOTSG00005035995 or LOC112214956.
- keratan sulfate II (core 4-linked), biosynthesis, precursor 3 + UDP-galactose => H+ + keratan sulfate II (core 4-linked), biosynthesis, precursor 4 + UDP in the Golgi apparatus. HMR_7474, encoded by ENSOTSG00005008416 or LOC112231848 or LOC112250024 or LOC112256274 or ENSOTSG00005021840 or b4galt2 or LOC112231601 or LOC112245005 or ENSOTSG00005039268 or ENSOTSG00005040512 or b4galt3 or b4galt6.
- keratan sulfate II (core 4-linked), biosynthesis, precursor 4 + UDP-N-acetylglucosamine => H+ + keratan sulfate II (core 4-linked), biosynthesis, precursor 5 + UDP in the Golgi apparatus. HMR_7475, encoded by ENSOTSG00005001832 or b4gat1 or LOC112265228 or LOC112230368 or LOC112235092 or LOC112261449 or ENSOTSG00005027197 or LOC112262877 or ENSOTSG00005034511 or ENSOTSG00005035995 or LOC112214956.
- keratan sulfate II (core 4-linked), biosynthesis, precursor 5 + PAPS => H+ + keratan sulfate II (core 4-linked), biosynthesis, precursor 6 + PAP in the Golgi apparatus. HMR_7476 (EC 2.8.2.-), encoded by ENSOTSG00005004137 or ENSOTSG00005023988.
- keratan sulfate II (core 4-linked), biosynthesis, precursor 6 + UDP-galactose => H+ + keratan sulfate II (core 4-linked), biosynthesis, precursor 7 + UDP in the Golgi apparatus. HMR_7477, encoded by ENSOTSG00005008416 or LOC112231848 or LOC112250024 or LOC112256274 or ENSOTSG00005021840 or b4galt2 or LOC112231601 or LOC112245005 or ENSOTSG00005039268 or ENSOTSG00005040512 or b4galt3 or b4galt6.
- keratan sulfate II (core 4-linked), biosynthesis, precursor 7 + UDP-N-acetylglucosamine => H+ + keratan sulfate II (core 4-linked), biosynthesis, precursor 8 + UDP in the Golgi apparatus. HMR_7478, encoded by ENSOTSG00005001832 or b4gat1 or LOC112265228 or LOC112230368 or LOC112235092 or LOC112261449 or ENSOTSG00005027197 or LOC112262877 or ENSOTSG00005034511 or ENSOTSG00005035995 or LOC112214956.
- keratan sulfate II (core 4-linked), biosynthesis, precursor 8 + PAPS => H+ + keratan sulfate II (core 4-linked), biosynthesis, precursor 9 + PAP in the Golgi apparatus. HMR_7479 (EC 2.8.2.-), encoded by ENSOTSG00005004137 or ENSOTSG00005023988.
- keratan sulfate II (core 4-linked), biosynthesis, precursor 9 + UDP-galactose => H+ + keratan sulfate II (core 4-linked), biosynthesis, precursor 10 + UDP in the Golgi apparatus. HMR_7480, encoded by ENSOTSG00005008416 or LOC112231848 or LOC112250024 or LOC112256274 or ENSOTSG00005021840 or b4galt2 or LOC112231601 or LOC112245005 or ENSOTSG00005039268 or ENSOTSG00005040512 or b4galt3 or b4galt6.
- keratan sulfate II (core 4-linked), biosynthesis, precursor 10 + PAPS => H+ + keratan sulfate II (core 4-linked) + PAP in the Golgi apparatus. HMR_7481 (EC 2.8.2.17, 2.8.2.21), encoded by ENSOTSG00005007135 or ENSOTSG00005015840 or LOC112241710 or ENSOTSG00005023857 or ENSOTSG00005039894.

Genes: LOC112265615, LOC112251285, ENSOTSG00005020605, st3gal3b, LOC112260287, ENSOTSG00005032472, LOC112267189, LOC112246643, ENSOTSG00005001832, b4gat1, LOC112265228, LOC112230368, LOC112235092, LOC112261449, ENSOTSG00005027197, LOC112262877, ENSOTSG00005034511, ENSOTSG00005035995, LOC112214956, ENSOTSG00005008416, LOC112231848, LOC112250024, LOC112256274, ENSOTSG00005021840, b4galt2, LOC112231601, LOC112245005, ENSOTSG00005039268, ENSOTSG00005040512, b4galt3, b4galt6, ENSOTSG00005004137, ENSOTSG00005023988, ENSOTSG00005007135, ENSOTSG00005015840, LOC112241710, ENSOTSG00005023857, ENSOTSG00005039894, ENSOTSG00005001661, LOC112252326, ENSOTSG00005018512, ENSOTSG00005028716, ENSOTSG00005030235, LOC112229662, ENSOTSG00005036534, ENSOTSG00005042555